Organism: Mycobacterium angelicum. Proteins placed by automatic annotation (unreviewed entries).

Member: assimilatory sulfite reductase (ferredoxin) (EC 1.8.7.1). Genes: BST12_14750 (A0A1W9ZRY4)
  hydrogen sulfide + 6 oxidized [2Fe-2S]-[ferredoxin] + 3 H2O = sulfite + 6 reduced [2Fe-2S]-[ferredoxin] + 7 H(+) [RHEA:23132]

Pathway: nitrate reduction (assimilation) (nitrogen metabolism) in Mycobacterium angelicum.
